L-phenylalanine biosynthesis in Achromobacter kerstersii

Class: Amino-acid biosynthesis. Proteins placed by automatic annotation (unreviewed entries).

Sub-pathway: phenylpyruvate from prephenate
Step 1 of 1: prephenate dehydratase (EC 4.2.1.51); chorismate mutase (EC 5.4.99.5). Genes: pheA (LMG3441_02049, A0A6S6ZQ29)
  prephenate + H(+) = 3-phenylpyruvate + CO2 + H2O [RHEA:21648]
  chorismate = prephenate [RHEA:13897]
